Terpenoid backbone biosynthesis - Microcella humidisoli
KEGG pathway mhum00900
Organism: Microcella humidisoli (Prokaryotes > Bacteria > Actinomycetota > Microcella)
Projected from a reference pathway through KEGG orthologs, so not all of it need apply to this organism.
Class: Metabolism > Metabolism of terpenoids and polyketides

Terpenoids, also known as isoprenoids, are a large class of natural products consisting of isoprene (C5) units. There are two biosynthetic pathways, the mevalonate pathway and the non-mevalonate pathway or the MEP/DOXP pathway, for the terpenoid building blocks: isopentenyl diphosphate (IPP) and dimethylallyl diphosphate (DMAPP). The action of prenyltransferases then generates higher-order building blocks: geranyl diphosphate (GPP), farsenyl diphosphate (FPP), and geranylgeranyl diphosphate (GGPP), which are the precursors of monoterpenoids (C10), sesquiterpenoids (C15), and diterpenoids (C20), respectively. Condensation of these building blocks gives rise to the precursors of sterols (C30) and carotenoids (C40). The MEP/DOXP pathway is absent in higher animals and fungi, but in green plants the MEP/DOXP and mevalonate pathways co-exist in separate cellular compartments. The MEP/DOXP pathway, operating in the plastids, is responsible for the formation of essential oil monoterpenes and linalyl acetate, some sesquiterpenes, diterpenes, and carotenoids and phytol. The mevalonate pathway, operating in the cytosol, gives rise to triterpenes, sterols, and most sesquiterpenes.

C5 isoprenoid biosynthesis, non-mevalonate pathway (module M00096, complete in this genome):
(1) D-Glyceraldehyde 3-phosphate + Pyruvate <=> 1-Deoxy-D-xylulose 5-phosphate. Pyruvate + D-Glyceraldehyde 3-phosphate <=> 1-Deoxy-D-xylulose 5-phosphate + CO2 (R05636, EC 2.2.1.7). Catalysed by 1-deoxy-D-xylulose-5-phosphate synthase: dxs (NNL39_12245).
(2) 1-Deoxy-D-xylulose 5-phosphate => 2-C-Methyl-D-erythritol 4-phosphate. 2-C-Methyl-D-erythritol 4-phosphate + NADP+ <=> 1-Deoxy-D-xylulose 5-phosphate + NADPH + H+ (R05688, EC 1.1.1.267). Catalysed by 1-deoxy-D-xylulose-5-phosphate reductoisomerase: dxr (NNL39_00420).
(3) 2-C-Methyl-D-erythritol 4-phosphate => 4-(Cytidine 5'-diphospho)-2-C-methyl-D-erythritol. 2-C-Methyl-D-erythritol 4-phosphate + CTP <=> 4-(Cytidine 5'-diphospho)-2-C-methyl-D-erythritol + Diphosphate (R05633, EC 2.7.7.60). Catalysed by 2-C-methyl-D-erythritol 4-phosphate cytidylyltransferase / 2-C-methyl-D-erythritol 2,4-cyclodiphosphate synthase: ispD (NNL39_03155).
(4) 4-(Cytidine 5'-diphospho)-2-C-methyl-D-erythritol => 2-Phospho-4-(cytidine 5'-diphospho)-2-C-methyl-D-erythritol. 4-(Cytidine 5'-diphospho)-2-C-methyl-D-erythritol + ATP <=> 2-Phospho-4-(cytidine 5'-diphospho)-2-C-methyl-D-erythritol + ADP (R05634, EC 2.7.1.148). Catalysed by 4-diphosphocytidyl-2-C-methyl-D-erythritol kinase: NNL39_02330.
(5) 2-Phospho-4-(cytidine 5'-diphospho)-2-C-methyl-D-erythritol => 2-C-Methyl-D-erythritol 2,4-cyclodiphosphate. 2-Phospho-4-(cytidine 5'-diphospho)-2-C-methyl-D-erythritol <=> 2-C-Methyl-D-erythritol 2,4-cyclodiphosphate + CMP (R05637, EC 4.6.1.12). Catalysed by 2-C-methyl-D-erythritol 4-phosphate cytidylyltransferase / 2-C-methyl-D-erythritol 2,4-cyclodiphosphate synthase: ispD.
(6) 2-C-Methyl-D-erythritol 2,4-cyclodiphosphate => 1-Hydroxy-2-methyl-2-butenyl 4-diphosphate. 2-C-Methyl-D-erythritol 2,4-cyclodiphosphate + 2 Reduced ferredoxin <=> 1-Hydroxy-2-methyl-2-butenyl 4-diphosphate + H2O + 2 Oxidized ferredoxin (R08689, EC 1.17.7.1). Catalysed by (E)-4-hydroxy-3-methylbut-2-enyl-diphosphate synthase: ispG (NNL39_00410). Alternatively: 1-Hydroxy-2-methyl-2-butenyl 4-diphosphate + H2O + Oxidized flavodoxin <=> 2-C-Methyl-D-erythritol 2,4-cyclodiphosphate + Reduced flavodoxin (R10859, EC 1.17.7.3). Catalysed by (E)-4-hydroxy-3-methylbut-2-enyl-diphosphate synthase: ispG.
(7) 1-Hydroxy-2-methyl-2-butenyl 4-diphosphate => Isopentenyl diphosphate. 1-Hydroxy-2-methyl-2-butenyl 4-diphosphate + 2 Reduced ferredoxin + 2 H+ <=> Isopentenyl diphosphate + 2 Oxidized ferredoxin + H2O (R05884, EC 1.17.7.4). Catalysed by 4-hydroxy-3-methylbut-2-en-1-yl diphosphate reductase: NNL39_01980.
(8) Isopentenyl diphosphate <=> Dimethylallyl diphosphate (R01123, EC 5.3.3.2). Catalysed by isopentenyl-diphosphate Delta-isomerase: idi (NNL39_04905).

C10-C20 isoprenoid biosynthesis, bacteria (module M00364, complete in this genome):
(1) Dimethylallyl diphosphate + Isopentenyl diphosphate => Geranyl diphosphate. Dimethylallyl diphosphate + Isopentenyl diphosphate <=> Diphosphate + Geranyl diphosphate (R01658, EC 2.5.1.1). Catalysed by geranylgeranyl diphosphate synthase, type I: NNL39_11085; geranylgeranyl diphosphate synthase, type II: NNL39_04900.
(2) Geranyl diphosphate + Isopentenyl diphosphate => trans,trans-Farnesyl diphosphate. Geranyl diphosphate + Isopentenyl diphosphate <=> Diphosphate + trans,trans-Farnesyl diphosphate (R02003, EC 2.5.1.10). Catalysed by geranylgeranyl diphosphate synthase, type I: NNL39_11085; geranylgeranyl diphosphate synthase, type II: NNL39_04900.
(3) trans,trans-Farnesyl diphosphate + Isopentenyl diphosphate => Geranylgeranyl diphosphate. trans,trans-Farnesyl diphosphate + Isopentenyl diphosphate <=> Diphosphate + Geranylgeranyl diphosphate (R02061, EC 2.5.1.29). Catalysed by geranylgeranyl diphosphate synthase, type I: NNL39_11085; geranylgeranyl diphosphate synthase, type II: NNL39_04900.

Further reactions:
- Geranyl diphosphate + Isopentenyl diphosphate => 2-cis,6-trans-Farnesyl diphosphate. Geranyl diphosphate + Isopentenyl diphosphate <=> 2-cis,6-trans-Farnesyl diphosphate + Diphosphate (R08528, EC 2.5.1.68). Catalysed by short-chain Z-isoprenyl diphosphate synthase: NNL39_02055.
- 1-Hydroxy-2-methyl-2-butenyl 4-diphosphate => Dimethylallyl diphosphate. Dimethylallyl diphosphate + 2 Oxidized ferredoxin + H2O <=> 1-Hydroxy-2-methyl-2-butenyl 4-diphosphate + 2 Reduced ferredoxin + 2 H+ (R08210, EC 1.17.7.4). Catalysed by 4-hydroxy-3-methylbut-2-en-1-yl diphosphate reductase: NNL39_01980.
- trans,trans-Farnesyl diphosphate => di-trans,poly-cis-Undecaprenyl diphosphate. trans,trans-Farnesyl diphosphate + 8 Isopentenyl diphosphate <=> di-trans,poly-cis-Undecaprenyl diphosphate + 8 Diphosphate (R06447, EC 2.5.1.31). Catalysed by undecaprenyl diphosphate synthase: NNL39_12660.

Compounds on the reference map, across all species:
Pyruvate; Acetyl-CoA; D-Glyceraldehyde 3-phosphate; Isopentenyl diphosphate; Dimethylallyl diphosphate; Acetoacetyl-CoA; Geranyl diphosphate; Geranylgeranyl diphosphate; (S)-3-Hydroxy-3-methylglutaryl-CoA; (R)-Mevalonate; trans,trans-Farnesyl diphosphate; (R)-5-Phosphomevalonate; (2E,6E)-Farnesol; (R)-5-Diphosphomevalonate; all-trans-Hexaprenyl diphosphate; cis-1,4-Polyisoprene; 2-trans,6-trans-Farnesal; all-trans-Nonaprenyl diphosphate; all-trans-Octaprenyl diphosphate; all-trans-Heptaprenyl diphosphate; Protein C-terminal S-farnesyl-L-cysteine; di-trans,poly-cis-Undecaprenyl diphosphate; Protein C-terminal S-farnesyl-L-cysteine methyl ester; Phytyl diphosphate; ditrans,polycis-Polyprenyl diphosphate; Polyprenol; 2-C-Methyl-D-erythritol 4-phosphate; 4-(Cytidine 5'-diphospho)-2-C-methyl-D-erythritol; 2-Phospho-4-(cytidine 5'-diphospho)-2-C-methyl-D-erythritol; 1-Deoxy-D-xylulose 5-phosphate; 2-C-Methyl-D-erythritol 2,4-cyclodiphosphate; 1-Hydroxy-2-methyl-2-butenyl 4-diphosphate; Isoprene; 2-cis,6-trans-Farnesyl diphosphate; all-trans-Decaprenyl diphosphate; trans,octacis-Decaprenyl diphosphate; Farnesylcysteine; 2-cis,6-cis-Farnesyl diphosphate; tritrans,heptacis-Undecaprenyl diphosphate; trans,polycis-Polyprenyl diphosphate; S-Farnesyl protein; trans,trans-Farnesyl phosphate; Isopentenyl phosphate; (R)-Mevalonate 3-phosphate; (R)-Mevalonate 3,5-bisphosphate; trans-Anhydromevalonate 5-phosphate

Modules complete in this genome:
- C10-C20 isoprenoid biosynthesis, bacteria (M00364)
- C10-C20 isoprenoid biosynthesis, archaea (M00365)
- C5 isoprenoid biosynthesis, non-mevalonate pathway (M00096)

Related pathways:
- Glycolysis / Gluconeogenesis; Ubiquinone and other terpenoid-quinone biosynthesis; Cysteine and methionine metabolism; Carotenoid biosynthesis
